Selenocompound metabolism - Helicobacter cetorum MIT 00-7128
KEGG pathway hce00450
Organism: Helicobacter cetorum MIT 00-7128 (Prokaryotes > Bacteria > Campylobacterota > Helicobacter)
Projected from a reference pathway through KEGG orthologs, so not all of it need apply to this organism.
Class: Metabolism > Metabolism of other amino acids

Reactions:
Hydrogen selenide => Selenophosphoric acid. ATP + Hydrogen selenide + H2O <=> AMP + Selenophosphoric acid + Orthophosphate (R03595, EC 2.7.9.3). Catalysed by selenide, water dikinase: HCW_05825.
L-Seryl-tRNA(Sec) + Selenophosphoric acid => L-Selenocysteinyl-tRNA(Sec). L-Seryl-tRNA(Sec) + Selenophosphoric acid <=> L-Selenocysteinyl-tRNA(Sec) + Orthophosphate (R08219, EC 2.9.1.1). Catalysed by L-seryl-tRNA(Ser) seleniumtransferase: HCW_01365.
L-Selenomethionine => Selenomethionyl-tRNA(Met). ATP + L-Selenomethionine + tRNA(Met) <=> AMP + Diphosphate + Selenomethionyl-tRNA(Met) (R04773, EC 6.1.1.10). Catalysed by methionyl-tRNA synthetase: HCW_07540.
Selenite => Hydrogen selenide. Hydrogen selenide + 3 NADP+ + 3 H2O <=> Selenite + 3 NADPH + 5 H+ (R03596, EC 1.8.1.9). Catalysed by thioredoxin reductase (NADPH): HCW_06510, HCW_03045.
Methylselenic acid => Methaneselenol. 2 NADPH + 2 H+ + Methylselenic acid <=> 2 NADP+ + 2 H2O + Methaneselenol (R09372, EC 1.8.1.9). Catalysed by thioredoxin reductase (NADPH): HCW_06510, HCW_03045.
